Metabolic network rhea_STAAN of Staphylococcus aureus (strain N315): one group of reactions.

- coproporphyrin ferrochelatase: Fe-coproporphyrin III + 2 H(+) <=> Fe(2+) + coproporphyrin III [generic compartment 1]. Genes: SA1651

Group: Lyases: other lyases (EC 4.99)
